A KEGG organism pathway
Organism: Bradyrhizobium brasilense CB627 (Prokaryotes > Bacteria > Alphaproteobacteria > Bradyrhizobium)
Derived from the reference map by orthology, which does not show that the pathway is active here.

Reaction sequence 1:
1) UDP-glucose <=> UDP-alpha-D-galactose (R00291, EC 5.1.3.2). Catalysed by UDP-glucose 4-epimerase: galE (QA636_02955), QA636_15975, QA636_16040, QA636_16045, galE (QA636_16360), galE (QA636_29600).
2) UDP-alpha-D-galactose <=> UDP-alpha-D-galactofuranose (R00505, EC 5.4.99.9). Catalysed by UDP-galactopyranose mutase: glf (QA636_05260).

Further reactions:
* D-Galactose <=> alpha-D-Galactose (R10619, EC 5.1.3.3). Catalysed by aldose 1-epimerase: QA636_09055.
* 2-Dehydro-3-deoxy-D-galactonate => 2-Dehydro-3-deoxy-6-phospho-D-galactonate. ATP + 2-Dehydro-3-deoxy-D-galactonate <=> ADP + 2-Dehydro-3-deoxy-6-phospho-D-galactonate (R03387, EC 2.7.1.58). Catalysed by 2-dehydro-3-deoxygalactonokinase: QA636_22115.
* 2-Dehydro-3-deoxy-6-phospho-D-galactonate => D-Glyceraldehyde 3-phosphate. 2-Dehydro-3-deoxy-6-phospho-D-galactonate <=> Pyruvate + D-Glyceraldehyde 3-phosphate (R01064, EC 4.1.2.21). Catalysed by 2-dehydro-3-deoxyphosphogalactonate aldolase: QA636_22120.
* D-Tagatose 6-phosphate <=> D-Tagatose 1,6-bisphosphate. D-Tagatose 6-phosphate + ATP <=> D-Tagatose 1,6-bisphosphate + ADP (R03236, EC 2.7.1.11). Catalysed by ATP-dependent phosphofructokinase / diphosphate-dependent phosphofructokinase: QA636_31915.
* D-Tagatose 1,6-bisphosphate <=> Glycerone phosphate + D-Glyceraldehyde 3-phosphate (R01069, EC 4.1.2.40). Catalysed by tagatose 1,6-diphosphate aldolase: QA636_11450.
* D-Galactose => D-Galactono-1,4-lactone. D-Galactose + NAD+ <=> D-Galactono-1,4-lactone + NADH + H+ (R01094, EC 1.1.1.48). Catalysed by D-galactose 1-dehydrogenase: QA636_09050.
* D-Galactose => D-Galactono-1,4-lactone. D-Galactose + NADP+ <=> D-Galactono-1,4-lactone + NADPH + H+ (R01097, EC 1.1.1.48). Catalysed by D-galactose 1-dehydrogenase: QA636_09050.
* Sucrose => D-Glucose + D-Fructose. Sucrose + H2O <=> D-Fructose + D-Glucose (R00801, EC 3.2.1.20). Catalysed by alpha-glucosidase: QA636_42285.
* D-Glucose 1-phosphate <=> UDP-glucose. UTP + D-Glucose 1-phosphate <=> Diphosphate + UDP-glucose (R00289, EC 2.7.7.9). Catalysed by UTP--glucose-1-phosphate uridylyltransferase: galU (QA636_39200).
* D-Glucose 1-phosphate <=> alpha-D-Glucose 6-phosphate (R00959, EC 5.4.2.2). Catalysed by phosphoglucomutase: pgm (QA636_10475); phosphomannomutase / phosphoglucomutase: QA636_03545.

Name of this pathway: Galactose metabolism - Bradyrhizobium brasilense CB627
KEGG pathway bbra00052
Class: Metabolism > Carbohydrate metabolism

Modules complete in this genome:
* UDP-Galf biosynthesis, UDP-Glc => UDP-Galf (M01004)
